Lysine metabolism in Thioalkalivibrio denitrificans ALJD
Subsystem of EMBL GEMs Thioalkalivibrio denitrificans ALJD, a genome-scale metabolic model of Thioalkalivibrio denitrificans ALJD. It holds 16 reactions and 6 genes.
The model file names no subsystems; reactions are grouped by the subsystem or pathway that their identifiers have in BiGG, VMH, KEGG or MetaCyc, so a group may be only a fragment of its pathway.

1. Lysine oxygenase (LYSMO), EC 1.13.12.2
   L-Lysine + O2 => CO2 + H+ + H2O + 5-Aminopentanamide  (cytosol)

2. APENTAMAH, EC 3.5.1.30
   H2O + 5-Aminopentanamide => 5-Aminopentanoate + Ammonia  (cytosol)

3. 5-aminopentanoate:2-oxoglutarate aminotransferase (APTNAT), EC 2.6.1.48
   2-Oxoglutarate + 5-Aminopentanoate <=> L-Glutamate + 5-Oxopentanoate  (cytosol)

4. 2 aminoadipate transaminase (AATA), EC 2.6.1.39
   L-Glutamate + 2 Oxoadipate <=> 2-Oxoglutarate + L 2 Aminoadipate  (cytosol)

5. Glutarate-semialdehyde:NAD+ oxidoreductase (OXPTNDH), EC 1.2.1.20
   H2O + NAD+ + 5-Oxopentanoate => 2 H+ + NADH + Glutarate  (cytosol)
   Genes: WP_077279287.1 or WP_077279545.1

6. Glutaryl-CoA synthetase (GLCOAS), EC 6.2.1.6
   ATP + CoA + Glutarate => ADP + Phosphate + Glutaryl-CoA  (cytosol)
   Genes: WP_077279145.1

7. Glutaryl-CoA dehydrogenase (citosol) (GLUTCOADHc), EC 1.3.99.7
   FAD + H+ + Glutaryl-CoA => Crotonoyl-CoA + CO2 + FADH2  (cytosol)

8. Lysine racemase (LYSRC), EC 5.1.1.9
   L-Lysine <=> D-Lysine  (cytosol)

9. D Lysinepyruvate aminotransferase (DLYSPYRAT)
   Pyruvate + D-Lysine <=> D-Alanine + 6-Amino-2-oxohexanoate  (cytosol)

10. PPD2CSPp spontaneous cyclization reaction (AOXHEXCYCL)
   6-Amino-2-oxohexanoate <=> H2O + Delta1-Piperideine-2-carboxylate  (cytosol)

11. L PipecolateNADP 2 oxidoreductase (1PPDCRc), EC 1.5.1.21
   H+ + NADPH + Delta1-Piperideine-2-carboxylate => NADP+ + L-Pipecolate  (cytosol)
   Genes: WP_077277717.1

12. L Pipecolateoxygen 1 6 oxidoreductase (LPCOXc), EC 1.5.3.7
   O2 + L-Pipecolate => H+ + Hydrogen peroxide + 2,3,4,5-Tetrahydropyridine-2-carboxylate  (cytosol)

13. AAPSAS (AADSACYCL), EC 1.2.1.31, 1.4.1.18
   H+ + H2O + 2,3,4,5-Tetrahydropyridine-2-carboxylate <=> L 2 Aminoadipate 6 semialdehyde  (cytosol)

14. L-aminoadipate-semialdehyde dehydrogenase (NADH) (AASAD3), EC 1.2.1.31
   H2O + NAD+ + L 2 Aminoadipate 6 semialdehyde => 2 H+ + NADH + L 2 Aminoadipate  (cytosol)

15. 2 Oxoadipatelipoamde 2 oxidoreductase decarboxylating and acceptor succinylating (OXOADLR), EC 1.2.4.2
   H+ + 2 Oxoadipate + Lipoamide => CO2 + S-Glutaryldihydrolipoamide  (cytosol)
   Genes: WP_077279313.1

16. Glutaryl CoAdihydrolipoamide S succinyltransferase (GLCOASYNT), EC 2.3.1.61
   CoA + S-Glutaryldihydrolipoamide => Dihydrolipoamide + Glutaryl-CoA  (cytosol)
   Genes: WP_077279314.1

Genes: WP_077277717.1, WP_077279145.1, WP_077279314.1, WP_077279313.1, WP_077279287.1, WP_077279545.1